EMBL GEMs Nocardia niwae NBRC 108934 DSM 45340: Other Amino Acid Metabolism
Organism: Nocardia niwae NBRC 108934 DSM 45340
4 reactions and 4 genes.
The model file names no subsystems; reactions are grouped by the subsystem or pathway that their identifiers have in BiGG, VMH, KEGG or MetaCyc, so a group may be only a fragment of its pathway.

reaction | equation | compartment | EC | gene rule | PMID
Amidase | H2O + Acetamide -> Acetate + Ammonium | cytosol | 3.5.1.4 | WP_063022535.1 | -
Choline dehydrogenase | Choline + NAD+ -> Betaine aldehyde + H+ + NADH | cytosol | 1.1.1.1 | WP_063020082.1 or WP_063020122.1 | -
D amino acid oxidase | D-Alanine + H2O + O2 -> Hydrogen peroxide + Ammonium + Pyruvate | cytosol | 1.4.3.3 | WP_063018188.1 | -
NH4OH dissociation | H+ + Ammonium hydroxide <-> H2O + Ammonium | cytosol | - | - | -